Glycerophospholipid metabolism in Stappia indica

Class: Membrane lipid metabolism. Proteins placed by automatic annotation (unreviewed entries).

Member: glycerol-3-phosphate dehydrogenase [NAD(P)(+)] (EC 1.1.1.94); glycerol-3-phosphate dehydrogenase (NAD(+)) (EC 1.1.1.8). Genes: gpsA (SAMN05421512_103182, A0A285S063)
  sn-glycerol 3-phosphate + NAD(+) = dihydroxyacetone phosphate + NADH + H(+) [RHEA:11092]
  sn-glycerol 3-phosphate + NADP(+) = dihydroxyacetone phosphate + NADPH + H(+) [RHEA:11096]
